Cell wall organisation > pectin > homogalacturonan > modification and degradation > pectin methylesterase inhibitor
Arabidopsis thaliana, MapMan bin assignment (MapMan store resource 532)

Identifier: 21.3.1.2.2
Parent bin: Cell wall organisation > pectin > homogalacturonan > modification and degradation

Genes assigned to this bin (27):
AT1G14890, AT1G23205, AT1G62760, AT1G62770, AT1G70720, AT2G01610, AT2G47670, AT3G17130, AT3G36659, AT3G47380, AT3G62820, AT4G25250, AT4G25260, AT5G20740, AT5G38610, AT5G46930, AT5G46940, AT5G46950, AT5G46960, AT5G46970, AT5G51520, AT5G62350, AT5G62360, PME1, PMEI1,
PMEI2, UNE11
